Purine nucleoside salvage in Microbacterium oleivorans

Class: Purine metabolism. Proteins placed by automatic annotation (unreviewed entries).

Member: purine-nucleoside phosphorylase (EC 2.4.2.1). Genes: BW34_02404 (A0A031FP57)
  a purine 2'-deoxy-D-ribonucleoside + phosphate = a purine nucleobase + 2-deoxy-alpha-D-ribose 1-phosphate [RHEA:36431]
